# DNA replication - Corynebacterium ureicelerivorans
KEGG pathway cuv03030
Organism: Corynebacterium ureicelerivorans (Prokaryotes > Bacteria > Actinomycetota > Corynebacterium)
The steps and any description are KEGG's general ones. This genome's genes are matched to them by orthology.
Class: Genetic Information Processing > Replication and repair

A complex network of interacting proteins and enzymes is required for DNA replication. Generally, DNA replication follows a multistep enzymatic pathway. At the DNA replication fork, a DNA helicase (DnaB or MCM complex) precedes the DNA synthetic machinery and unwinds the duplex parental DNA in cooperation with the SSB or RPA. On the leading strand, replication occurs continuously in a 5 to 3 direction, whereas on the lagging strand, DNA replication occurs discontinuously by synthesis and joining of short Okazaki fragments. In prokaryotes, the leading strand replication apparatus consists of a DNA polymerase (pol III core), a sliding clamp (beta), and a clamp loader (gamma delta complex). The DNA primase (DnaG) is needed to form RNA primers. Normally, during replication of the lagging-strand DNA template, an RNA primer is removed either by an RNase H or by the 5 to 3 exonuclease activity of DNA pol I, and the DNA ligase joins the Okazaki fragments. In eukaryotes, three DNA polymerases (alpha, delta, and epsilon) have been identified. DNA primase forms a permanent complex with DNA polymerase alpha. PCNA and RFC function as a clamp and a clamp loader. FEN 1 and RNase H1 remove the RNA from the Okazaki fragments and DNA ligase I joins the DNA.

Genes:
* CUREI_00605: DNA polymerase III subunit epsilon [K02342; EC 2.7.7.7]
* CUREI_03860: DNA polymerase III subunit epsilon [K02342; EC 2.7.7.7]
* CUREI_05205: DNA polymerase III subunit epsilon [K02342; EC 2.7.7.7]
* CUREI_07755: DNA polymerase III subunit epsilon [K02342; EC 2.7.7.7]
* CUREI_07800: DNA polymerase III subunit alpha [K02337; EC 2.7.7.7]
* CUREI_00575: DNA polymerase III subunit gamma/tau [K02343; EC 2.7.7.7]
* CUREI_00835: DNA polymerase III subunit delta' [K02341; EC 2.7.7.7]
* CUREI_08770: hypothetical protein [K02340; EC 2.7.7.7]
* CUREI_00010: DNA polymerase III subunit beta [K02338; EC 2.7.7.7]
* CUREI_10970: helicase DnaB [K02314; EC 5.6.2.3]
* CUREI_08505: DNA primase [K02316; EC 2.7.7.101]
* CUREI_02975: single-stranded DNA-binding protein [K03111]
* CUREI_04330: single-stranded DNA-binding protein [K03111]
* CUREI_11055: single-stranded DNA-binding protein [K03111]
* CUREI_11510: single-stranded DNA-binding protein [K03111]
* CUREI_08240: acid phosphatase [K22316; EC 3.1.26.4, 3.1.3.73]
* CUREI_07540: ribonuclease HII [K03470; EC 3.1.26.4]
* CUREI_05630: DNA polymerase I [K02335; EC 2.7.7.7]
* CUREI_05210: DNA ligase [K01972; EC 6.5.1.2]
